Dual incision in TC-NER

Organism: Caenorhabditis elegans
Source: Reactome R-CEL-6782135

Inferred computationally, by protein orthology, from the curated human pathway; names of forms and residue numbers follow that pathway's proteins.

PMID: 19023283, 23906714, 8078911, 11904382, 16246722, 24402227, 19279666

Part of: Transcription-Coupled Nucleotide Excision Repair (TC-NER)

Steps in order:

1. Binding of ERCC1:ERCC4 (ERCC1:XPF) to pre-incision complex in TC-NER
Equation: ERCC1:ERCC4 + TC-NER pre-incision complex:Open bubble damaged DNA template:RPA:ERCC5:trimmed nascent mRNA => TC-NER incision complex
Takes place in: nucleoplasm
Where:
  ERCC1:ERCC4 = complex of xpf-1, ercc-1
  TC-NER pre-incision complex:Open bubble damaged DNA template:RPA:ERCC5:trimmed nascent mRNA = complex of Ghost homologue of ERCC5, TC-NER pre-incision complex:Open bubble damaged DNA template:trimmed nascent mRNA, RPA heterotrimer
  TC-NER pre-incision complex:Open bubble damaged DNA template:trimmed nascent mRNA = complex of UVSSA:USP7, XAB2 complex, Ubiquitinated,hyperphosphorylated RNA Pol II:Open bubble damaged DNA template:nascent mRNA hybrid:TFIIH:ERCC6:ERCC8:DDB1:CUL4:RBX1, xpa-1, TCEA1 (T24H10.1)
  UVSSA:USP7 = complex of math-33, UVSSA (uvs-1)
  XAB2 complex = complex of emb-4, cyn-1, prp-19, syf-1, isy-1, sel-13
  Ubiquitinated,hyperphosphorylated RNA Pol II:Open bubble damaged DNA template:nascent mRNA hybrid:TFIIH:ERCC6:ERCC8:DDB1:CUL4:RBX1 = complex of ERCC8:DDB1:CUL4:RBX1, Ubiquitinated,hyperphosphorylated RNA Pol II:Open bubble damaged DNA template:nascent mRNA hybrid:TFIIH:ERCC6
  ERCC8:DDB1:CUL4:RBX1 = complex of cul-4, csa-1, RBX1 (rbx-1), ddb-1
  Ubiquitinated,hyperphosphorylated RNA Pol II:Open bubble damaged DNA template:nascent mRNA hybrid:TFIIH:ERCC6 = complex of Ubiquitinated,hyperphosphorylated RNA Pol II:Open bubble damaged DNA template:nascent mRNA hybrid:TFIIH, ERCC6 (F53H4.6)
  Ubiquitinated,hyperphosphorylated RNA Pol II:Open bubble damaged DNA template:nascent mRNA hybrid:TFIIH = complex of Ubiquitinated RNA Polymerase II holoenzyme complex (hyperphosphorylated), Open bubble damaged DNA template:trimmed nascent mRNA, TFIIH
  Ubiquitinated RNA Polymerase II holoenzyme complex (hyperphosphorylated) = complex of rpb-11, rpb-7, POLR2L (rpb-10), POLR2B (rpb-2), rpb-12, rpb-5, rpb-8, rpb-6, phospho-Ub,p-S2,S5(CTD)-POLR2A (ama-1), rpb-3, Ubiquitin, rpb-4, POLR2I (rpb-9)
  phospho-Ub,p-S2,S5(CTD)-POLR2A (ama-1): with O-phospho-L-serine at 1843, O-phospho-L-serine at 1847, ubiquitinylated lysine, O-phospho-L-serine at 1850, O-phospho-L-serine at 1857, O-phospho-L-serine at 1861, O-phospho-L-serine at 1864, O-phospho-L-serine at 1868, O-phospho-L-serine at 1871, O-phospho-L-serine at 1875, O-phospho-L-serine at 1878, O-phospho-L-serine at 1882, O-phospho-L-serine at 1889, O-phospho-L-serine at 1892, O-phospho-L-serine at 1896, O-phospho-L-serine at 1899, O-phospho-L-serine at 1906, O-phospho-L-serine at 1910, O-phospho-L-serine at 1913, O-phospho-L-serine at 1917, O-phospho-L-serine at 1920, O-phospho-L-serine at 1924, O-phospho-L-serine at 1927, O-phospho-L-serine at 1931, O-phospho-L-serine at 1934
  Ubiquitin = any of UBB(1-76) (F52C6.3), UBB(77-152) (F52C6.3), UBB(153-228) (F52C6.3), Homologues of UBC(1-76), Homologues of UBC(77-152), Homologues of UBC(153-228), Homologues of UBC(229-304), Homologues of UBC(305-380), Homologues of UBC(381-456), Homologues of UBC(457-532), Homologues of UBC(533-608), Homologues of UBC(609-684)
  Homologues of UBC(1-76) = any of ubq-1, ubq-2
  Homologues of UBC(77-152) = any of ubq-1, ubq-2
  Homologues of UBC(153-228) = any of ubq-1, ubq-2
  Homologues of UBC(229-304) = any of ubq-1, ubq-2
  Homologues of UBC(305-380) = any of ubq-1, ubq-2
  Homologues of UBC(381-456) = any of ubq-1, ubq-2
  Homologues of UBC(457-532) = any of ubq-1, ubq-2
  Homologues of UBC(533-608) = any of ubq-1, ubq-2
  Homologues of UBC(609-684) = any of ubq-1, ubq-2
  TFIIH = complex of xpb-1, gtf-2H2C, gtf-2H5, gtf-2h3, gtf-2h4, xpd-1, gtf-2h1, CAK
  CAK = complex of CDK7 (cdk-7), cyh-1, mnat-1
  RPA heterotrimer = complex of Ghost homologue of RPA1, Ghost homologue of RPA3, rpa-2
  TC-NER incision complex = complex of ERCC1:ERCC4, TC-NER pre-incision complex:Open bubble damaged DNA template:RPA:ERCC5:trimmed nascent mRNA
PMID: 17948053, 14517266, 19940136
Followed by: step 2

2. 5' incision of damaged DNA strand by ERCC1:ERCC4 in TC-NER
Equation: TC-NER incision complex => TC-NER incision complex:5'-incised damaged DNA:trimmed nascent mRNA
Takes place in: nucleoplasm
Catalyst: TC-NER incision complex, DNA endonuclease activity (active unit: ERCC1:ERCC4)
Where:
  TC-NER incision complex:5'-incised damaged DNA:trimmed nascent mRNA = complex of ERCC1:ERCC4, Ubiquitinated RNA Polymerase II holoenzyme complex (hyperphosphorylated), UVSSA:USP7, XAB2 complex, ERCC8:DDB1:CUL4:RBX1, 5'-incised damaged DNA:trimmed nascent mRNA, Ghost homologue of ERCC5, TFIIH, xpa-1, ERCC6 (F53H4.6), TCEA1 (T24H10.1), RPA heterotrimer
PMID: 19279666
Followed by: step 3

3. DNA polymerases delta, epsilon or kappa bind the TC-NER site
Equation: PCNA homotrimer,MonoUb:K164-PCNA homotrimer + RFC Heteropentamer + POLD,POLE,POLK + TC-NER incision complex:5'-incised damaged DNA:trimmed nascent mRNA => TC-NER incision complex: 5'-incised damaged DNA:trimmed nascent mRNA:(PCNA:POLD,POLE), (MonoUb:K164-PCNA:POLK):RPA:RFC
Takes place in: nucleoplasm
Where:
  PCNA homotrimer,MonoUb:K164-PCNA homotrimer = any of PCNA homotrimer, MonoUb:K164-PCNA homotrimer
  PCNA homotrimer = complex of 3 pcn-1
  MonoUb:K164-PCNA homotrimer = complex of 2 pcn-1, MonoUb:K164-PCNA
  MonoUb:K164-PCNA = complex of pcn-1 {ubiquitinylated lysine at 164}, Ubiquitin
  RFC Heteropentamer = complex of rfc-3, rfc-1, RFC4 (rfc-4), rfc-2, RFC5 (F44B9.8)
  POLD,POLE,POLK = any of POLD,POLE, POLK (polk-1)
  POLD,POLE = any of DNA Polymerase delta tetramer, DNA polymerase epsilon
  DNA Polymerase delta tetramer = complex of POLD1 (pold-1), POLD3 (R04F11.3), POLD2 (pold-2), Ghost homologue of POLD4
  DNA polymerase epsilon = complex of pole-2, pole-3, pole-1, pole-4
  TC-NER incision complex: 5'-incised damaged DNA:trimmed nascent mRNA:(PCNA:POLD,POLE), (MonoUb:K164-PCNA:POLK):RPA:RFC = complex of ERCC1:ERCC4, Ubiquitinated RNA Polymerase II holoenzyme complex (hyperphosphorylated), UVSSA:USP7, XAB2 complex, ERCC8:DDB1:CUL4:RBX1, 5'-incised damaged DNA:trimmed nascent mRNA, Ghost homologue of ERCC5, TFIIH, xpa-1, (PCNA:POLD,POLE), (MonoUb:K164-PCNA:POLK):RPA:RFC, ERCC6 (F53H4.6), TCEA1 (T24H10.1)
  (PCNA:POLD,POLE), (MonoUb:K164-PCNA:POLK):RPA:RFC = complex of RFC Heteropentamer, (PCNA:POLD,POLE),(MonoUb:K164-PCNA:POLK), RPA heterotrimer
  (PCNA:POLD,POLE),(MonoUb:K164-PCNA:POLK) = any of PCNA:POLD,POLE, MonoUb:K164-PCNA homotrimer:POLK
  PCNA:POLD,POLE = complex of PCNA homotrimer, POLD,POLE
  MonoUb:K164-PCNA homotrimer:POLK = complex of MonoUb:K164-PCNA homotrimer, POLK (polk-1)
PMID: 18079701, 19279666

4. ERCC2-facilitated RNA Pol II backtracking in TC-NER
Equation: ATP + TC-NER pre-incision complex => Pi + ADP + TC-NER pre-incision complex:Partially open bubble damaged DNA template:trimmed nascent mRNA
Takes place in: nucleoplasm
Catalyst: TC-NER pre-incision complex, 5'-3' DNA helicase activity (active unit: xpd-1) (EC 5.6.2.3)
Where:
  TC-NER pre-incision complex = complex of UVSSA:USP7, XAB2 complex, Ubiquitinated,hyperphosphorylated RNA Pol II:Damaged DNA template:nascent mRNA hybrid:TFIIH:ERCC6:ERCC8:DDB1:CUL4:RBX1, xpa-1, TCEA1 (T24H10.1)
  Ubiquitinated,hyperphosphorylated RNA Pol II:Damaged DNA template:nascent mRNA hybrid:TFIIH:ERCC6:ERCC8:DDB1:CUL4:RBX1 = complex of ERCC8:DDB1:CUL4:RBX1, Ubiquitinated,hyperphosphorylated RNA Pol II:Damaged DNA template:nascent mRNA hybrid:TFIIH:ERCC6
  Ubiquitinated,hyperphosphorylated RNA Pol II:Damaged DNA template:nascent mRNA hybrid:TFIIH:ERCC6 = complex of Ubiquitinated,hyperphosphorylated RNA Pol II:Damaged DNA template:nascent mRNA hybrid:TFIIH, ERCC6 (F53H4.6)
  Ubiquitinated,hyperphosphorylated RNA Pol II:Damaged DNA template:nascent mRNA hybrid:TFIIH = complex of Ubiquitinated RNA Polymerase II holoenzyme complex (hyperphosphorylated), damaged DNA substrate:nascent mRNA hybrid, TFIIH
  TC-NER pre-incision complex:Partially open bubble damaged DNA template:trimmed nascent mRNA = complex of UVSSA:USP7, XAB2 complex, Ubiquitinated,hyperphosphorylated RNA Pol II:Partially open bubble damaged DNA template:nascent mRNA hybrid:TFIIH:ERCC6:ERCC8:DDB1:CUL4:RBX1, xpa-1, TCEA1 (T24H10.1)
  Ubiquitinated,hyperphosphorylated RNA Pol II:Partially open bubble damaged DNA template:nascent mRNA hybrid:TFIIH:ERCC6:ERCC8:DDB1:CUL4:RBX1 = complex of ERCC8:DDB1:CUL4:RBX1, Ubiquitinated,hyperphosphorylated RNA Pol II:Partially open bubble damaged DNA template:nascent mRNA hybrid:TFIIH:ERCC6
  Ubiquitinated,hyperphosphorylated RNA Pol II:Partially open bubble damaged DNA template:nascent mRNA hybrid:TFIIH:ERCC6 = complex of Ubiquitinated,hyperphosphorylated RNA Pol II:Open bubble damaged DNA template:nascent mRNA hybrid:TFIIH, ERCC6 (F53H4.6)
PMID: 17466626, 8078911, 16246722, 24402227, 22081108
Follows, from another pathway: UVSSA:USP7 deubiquitinates ERCC6 (in Formation of TC-NER Pre-Incision Complex)
Followed by: step 5

5. ERCC3-facilitated RNA Pol II backtracking in TC-NER
Equation: ATP + TC-NER pre-incision complex:Partially open bubble damaged DNA template:trimmed nascent mRNA => Pi + ADP + TC-NER pre-incision complex:Open bubble damaged DNA template:trimmed nascent mRNA
Takes place in: nucleoplasm
Catalyst: TC-NER pre-incision complex:Partially open bubble damaged DNA template:trimmed nascent mRNA, 3'-5' DNA helicase activity (active unit: xpb-1) (EC 5.6.2.4)
PMID: 17466626, 8078911, 16246722, 24402227, 22081108

Participating genes (57): F44B9.8, F52C6.3, F53H4.6, R04F11.3, T24H10.1, ama-1, cdk-7, csa-1, cul-4, cyh-1, cyn-1, ddb-1, emb-4, ercc-1, gtf-2H1, gtf-2H2C, gtf-2H3, gtf-2H4, gtf-2H5, isy-1, math-33, mnat-1, pcn-1, pold-1, pold-2, pole-1, pole-2, pole-3, pole-4, polk-1, prp-19, rbx-1, rfc-1, rfc-2, rfc-3, rfc-4, rpa-2, rpb-10, rpb-11, rpb-12, rpb-2, rpb-3, rpb-4, rpb-5, rpb-6, rpb-7, rpb-8, rpb-9, sel-13, syf-1, ubq-1, ubq-2, uvs-1, xpa-1, xpb-1, xpd-1, xpf-1